Thiamine diphosphate biosynthesis in Clostridium pasteurianum DSM 525 = ATCC 6013

Class: Cofactor biosynthesis. Proteins placed by automatic annotation (unreviewed entries).

Sub-pathway: 4-methyl-5-(2-phosphoethyl)-thiazole from 5-(2-hydroxyethyl)-4-methylthiazole
Step 1 of 1: hydroxyethylthiazole kinase (EC 2.7.1.50). Genes: thiM1 (CLPA_c01430, A0A0H3J2V0), CLPA_c30530 (A0A0H3J6P9), thiM2 (CLPA_c30520, A0A0H3JA00)
  5-(2-hydroxyethyl)-4-methylthiazole + ATP = 4-methyl-5-(2-phosphooxyethyl)-thiazole + ADP + H(+) [RHEA:24212]

Sub-pathway: thiamine phosphate from 4-amino-2-methyl-5-diphosphomethylpyrimidine and 4-methyl-5-(2-phosphoethyl)-thiazole
Step 1 of 1: thiamine phosphate synthase (EC 2.5.1.3). Genes: thiE1 (CLPA_c01440, A0A0H3IYZ0)
  4-methyl-5-(2-phosphooxyethyl)-thiazole + 4-amino-2-methyl-5-(diphosphooxymethyl)pyrimidine + H(+) = thiamine phosphate + diphosphate [RHEA:22328]
  2-[(2R,5Z)-2-carboxy-4-methylthiazol-5(2H)-ylidene]ethyl phosphate + 4-amino-2-methyl-5-(diphosphooxymethyl)pyrimidine + 2 H(+) = thiamine phosphate + CO2 + diphosphate [RHEA:47844]
  2-(2-carboxy-4-methylthiazol-5-yl)ethyl phosphate + 4-amino-2-methyl-5-(diphosphooxymethyl)pyrimidine + 2 H(+) = thiamine phosphate + CO2 + diphosphate [RHEA:47848]

Not placed at a step:
Member: tRNA uracil 4-sulfurtransferase (EC 2.8.1.4). Genes: thiI (CLPA_c01350, A0A0H3J5M4)
  [ThiI sulfur-carrier protein]-S-sulfanyl-L-cysteine + a uridine in tRNA + 2 reduced [2Fe-2S]-[ferredoxin] + ATP + H(+) = [ThiI sulfur-carrier protein]-L-cysteine + a 4-thiouridine in tRNA + 2 oxidized [2Fe-2S]-[ferredoxin] + AMP + diphosphate [RHEA:24176]
  [ThiS sulfur-carrier protein]-C-terminal Gly-Gly-AMP + S-sulfanyl-L-cysteinyl-[cysteine desulfurase] + AH2 = [ThiS sulfur-carrier protein]-C-terminal-Gly-aminoethanethioate + L-cysteinyl-[cysteine desulfurase] + A + AMP + 2 H(+) [RHEA:43340]
Member: phosphomethylpyrimidine synthase (EC 4.1.99.17). Genes: thiC (CLPA_c33380, A0A0H3J7E6)
  5-amino-1-(5-phospho-beta-D-ribosyl)imidazole + S-adenosyl-L-methionine = 4-amino-2-methyl-5-(phosphooxymethyl)pyrimidine + CO + 5'-deoxyadenosine + formate + L-methionine + 3 H(+) [RHEA:24840]
Member: thiazole synthase (EC 2.8.1.10). Genes: thiG (CLPA_c33360, A0A0H3J866)
  [ThiS sulfur-carrier protein]-C-terminal-Gly-aminoethanethioate + 2-iminoacetate + 1-deoxy-D-xylulose 5-phosphate = [ThiS sulfur-carrier protein]-C-terminal Gly-Gly + 2-[(2R,5Z)-2-carboxy-4-methylthiazol-5(2H)-ylidene]ethyl phosphate + 2 H2O + H(+) [RHEA:26297]
